Protein biosynthesis > translation elongation > eEF5 poly-P/G elongation factor activity > regulatory eEF5 hypusination > deoxyhypusine synthase
Citrus clementina, MapMan bin assignment (PLAZA 5.0)

Identifier: 17.5.3.2.1
Parent bin: Protein biosynthesis > translation elongation > eEF5 poly-P/G elongation factor activity > regulatory eEF5 hypusination

Genes assigned to this bin (1):
- LOC18055673 (deoxyhypusine synthase)
